Carbohydrate-active enzymes of one genome, by CAZy family (locus or protein name [GenBank protein]).
Glycoside Hydrolases (GH) in 43 proteins; GlycosylTransferases (GT) in 30 proteins; Polysaccharide Lyases (PL) in 1 proteins; Carbohydrate Esterases (CE) in 5 proteins; Auxiliary Activitys (AA) in 2 proteins; Carbohydrate-Binding Modules (CBM) in 23 proteins

GH1 (1): HPY04_06605 [QKU55749.1]
GH2 (1): HPY04_02810 [QKU55049.1]
GH3 (2): HPY04_10630 (NagZ) [QKU56489.1]; HPY04_18335 [QKU57994.1]
GH4 (1): HPY04_07865 [QKU55986.1]
GH9 (1): HPY04_10995 [QKU56558.1]
GH13 (3): HPY04_18565 [QKU58038.1]; HPY04_17530 [QKU57841.1]; HPY04_09655 (TreC) [QKU56312.1]
GH13+CBM20 (1): HPY04_16375 [QKU57626.1]
GH16 (1): HPY04_18350 [QKU57997.1]
GH17 (1): HPY04_18355 [QKU57998.1]
GH18+CBM5 (2): HPY04_13800 [QKU57160.1]; HPY04_08865 [QKU57097.1]
GH20 (2): HPY04_11005 [QKU56560.1]; HPY04_03340 [QKU55146.1]
GH23 (3): HPY04_09855 (MltF) [QKU56350.1]; HPY04_11675 (MltC) [QKU56682.1]; HPY04_10595 (SltY) [QKU56482.1]
GH23+CBM50+CBM50+CBM50 (1): HPY04_03250 [QKU55129.1]
GH24 (1): HPY04_14685 [QKU57327.1]
GH32 (1): HPY04_16670 [QKU57682.1]
GH36 (1): HPY04_05965 [QKU55629.1]
GH73 (1): HPY04_03465 (FlgJ) [QKU55171.1]
GH77 (1): HPY04_13740 (MalQ) [QKU57148.1]
GH94 (1): HPY04_11010 [QKU56561.1]
GH102 (1): HPY04_02900 (MltA) [QKU55066.1]
GH103 (1): HPY04_04630 [QKU55377.1]
GH108 (1): HPY04_17765 [QKU57885.1]
GH149 (1): HPY04_18365 [QKU58000.1]
GH186 (1): HPY04_07845 [QKU55982.1]
GHnc (4): HPY04_15020 [QKU57388.1]; HPY04_07165 [QKU57079.1]; HPY04_04350 (MltG) [QKU55323.1]; HPY04_09475 [QKU56284.1]
GT1 (1): HPY04_02090 [QKU54916.1]
GT2 (7): HPY04_12985 [QKU56894.1]; HPY04_12905 [QKU56879.1]; HPY04_13025 [QKU56900.1]; HPY04_13040 [QKU56903.1]; HPY04_12925 [QKU56882.1]; HPY04_07850 (MdoH) [QKU55983.1]; HPY04_12935 [QKU56884.1]
GT4 (6): HPY04_12825 [QKU56864.1]; HPY04_09590 [QKU56304.1]; HPY04_09605 [QKU56307.1]; HPY04_12820 [QKU56863.1]; HPY04_09580 [QKU57105.1]; HPY04_12815 [QKU56862.1]
GT4+CE4 (1): HPY04_12990 [QKU56895.1]
GT5 (1): HPY04_05780 (GlgA) [QKU55593.1]
GT9 (3): HPY04_13045 [QKU56904.1]; HPY04_12995 (WaaF) [QKU56896.1]; HPY04_13035 [QKU56902.1]
GT19 (1): HPY04_03205 (LpxB) [QKU55120.1]
GT26 (1): HPY04_09570 [QKU56301.1]
GT28 (1): HPY04_02500 (MurG) [QKU54993.1]
GT30 (1): HPY04_13005 [QKU56898.1]
GT32 (1): HPY04_13000 [QKU56897.1]
GT35 (1): HPY04_13735 [QKU57147.1]
GT51 (2): HPY04_11060 (MrcB) [QKU56570.1]; HPY04_01360 [QKU54785.1]
GT119 (2): HPY04_02495 (FtsW) [QKU54992.1]; HPY04_09470 (MrdB) [QKU56283.1]
GT121 (1): HPY04_12980 [QKU56893.1]
PLnc (1): HPY04_09560 [QKU56299.1]
CE4+CBM12+CBM12 (1): HPY04_07885 (CoD) [QKU55990.1]
CE9 (2): HPY04_05330 (NagA) [QKU55510.1]; HPY04_09265 (NagA) [QKU56242.1]
CE11 (1): HPY04_02525 (LpxC) [QKU54998.1]
AA10+CBM5 (1): HPY04_14285 [QKU57249.1]
AA10+CBM73 (1): HPY04_17310 (GbpA) [QKU57802.1]
CBM5+CBM73+GH18 (1): HPY04_04645 [QKU55380.1]
CBM5+GH18 (1): HPY04_16845 [QKU57715.1]
CBM5+GH19 (1): HPY04_10260 [QKU56422.1]
CBM34+GH13 (1): HPY04_16415 [QKU57634.1]
CBM40+GH33+CBMnc+GH33 (1): HPY04_05325 [QKU57061.1]
CBM41+CBM41+CBM48+GH13 (1): HPY04_01060 (PulA) [QKU54725.1]
CBM48+GH13 (2): HPY04_18590 (GlgX) [QKU58042.1]; HPY04_13745 (GlgB) [QKU57149.1]
CBM50 (3): HPY04_14015 [QKU57201.1]; HPY04_11400 (NlpD) [QKU56628.1]; HPY04_00220 [QKU54588.1]
CBM50+CBM50+CBM50 (1): HPY04_12330 [QKU56788.1]
CBM69 (1): HPY04_16385 [QKU57628.1]

Name of this entry: Vibrio cholerae SA3G.